Pyridoxal 5'-phosphate biosynthesis in Candidatus Nitrosopumilus salarius BD31

Class: Cofactor biosynthesis. Proteins placed by automatic annotation (unreviewed entries).

Member: pyridoxal 5'-phosphate synthase (glutamine hydrolyzing) (EC 4.3.3.6); glutaminase (EC 3.5.1.2). Genes: pdxT (BD31_I1242, I3D455)
  aldehydo-D-ribose 5-phosphate + D-glyceraldehyde 3-phosphate + L-glutamine = pyridoxal 5'-phosphate + L-glutamate + phosphate + 3 H2O + H(+) [RHEA:31507]
  L-glutamine + H2O = L-glutamate + NH4(+) [RHEA:15889]
